Pathway: Glyoxylate and dicarboxylate metabolism - Couchioplanes caeruleus
KEGG pathway ccaz00630
Organism: Couchioplanes caeruleus (Prokaryotes > Bacteria > Actinomycetota > Couchioplanes)
Projected from a reference pathway through KEGG orthologs, so not all of it need apply to this organism.
Class: Metabolism > Carbohydrate metabolism

Glyoxylate cycle (module M00012, complete in this genome):
(1) Acetyl-CoA + Oxaloacetate <=> Citrate. Citrate + CoA <=> Acetyl-CoA + H2O + Oxaloacetate (R00351, EC 2.3.3.1). Catalysed by citrate synthase: COUCH_35865, COUCH_37380, COUCH_16955, COUCH_16960, COUCH_17970.
(2) Citrate <=> cis-Aconitate. Citrate <=> cis-Aconitate + H2O (R01325, EC 4.2.1.3). Catalysed by aconitate hydratase: COUCH_28815.
(3) cis-Aconitate <=> Isocitrate. Isocitrate <=> cis-Aconitate + H2O (R01900, EC 4.2.1.3). Catalysed by aconitate hydratase: COUCH_28815.
(4) Isocitrate => Glyoxylate. Isocitrate <=> Succinate + Glyoxylate (R00479, EC 4.1.3.1). Catalysed by isocitrate/methylisocitrate lyase: aceA (COUCH_18700).
(5) Acetyl-CoA + Glyoxylate <=> (S)-Malate. (S)-Malate + CoA <=> Acetyl-CoA + H2O + Glyoxylate (R00472, EC 2.3.3.9). Catalysed by malate synthase: aceB (COUCH_12660), aceB (COUCH_18705).
(6) (S)-Malate <=> Oxaloacetate. (S)-Malate + NAD+ <=> Oxaloacetate + NADH + H+ (R00342, EC 1.1.1.37). Catalysed by malate dehydrogenase: mdh (COUCH_34645).

Propanoyl-CoA metabolism, propanoyl-CoA => succinyl-CoA (module M00741, partly present):
(1) Propanoyl-CoA => (S)-Methylmalonyl-CoA. ATP + Propanoyl-CoA + HCO3- <=> ADP + Orthophosphate + (S)-Methylmalonyl-CoA (R01859, EC 6.4.1.3). Catalysed by acetyl-CoA/propionyl-CoA/long-chain acyl-CoA carboxylase, biotin carboxylase, biotin carboxyl carrier protein: COUCH_04585; acetyl-CoA/propionyl-CoA carboxylase carboxyl transferase subunit: COUCH_30925; propionyl-CoA/long-chain acyl-CoA carboxylase carboxyl transferase subunit: COUCH_04650.
(2) (S)-Methylmalonyl-CoA => (R)-Methylmalonyl-CoA. (R)-Methylmalonyl-CoA <=> (S)-Methylmalonyl-CoA (R02765, EC 5.1.99.1). Catalysed by methylmalonyl-CoA/ethylmalonyl-CoA epimerase: mce (COUCH_07305).
(3) (R)-Methylmalonyl-CoA <=> Succinyl-CoA (R00833, EC 5.4.99.2). Catalysed by methylmalonyl-CoA mutase, N-terminal domain: COUCH_04515.

Further reactions:
  Acetyl-CoA => Acetoacetyl-CoA. 2 Acetyl-CoA <=> CoA + Acetoacetyl-CoA (R00238, EC 2.3.1.9). Catalysed by acetyl-CoA C-acetyltransferase: COUCH_07310, COUCH_34300.
  (2S)-Ethylmalonyl-CoA <=> (2R)-Ethylmalonyl-CoA (R09979, EC 5.1.99.1). Catalysed by methylmalonyl-CoA/ethylmalonyl-CoA epimerase: mce.
  2-Phosphoglycolate => Glycolate. 2-Phosphoglycolate + H2O <=> Glycolate + Orthophosphate (R01334, EC 3.1.3.18). Catalysed by phosphoglycolate phosphatase: COUCH_37475, COUCH_09410.
  Glycolate + Oxygen <=> Glyoxylate + Hydrogen peroxide (R00475, EC 1.1.3.15). Catalysed by glycolate dehydrogenase FAD-linked subunit: COUCH_38740, COUCH_24035; glycolate dehydrogenase FAD-binding subunit: COUCH_38390, COUCH_24040; glycolate dehydrogenase iron-sulfur subunit: COUCH_24045.
  Hydrogen peroxide => Oxygen. 2 Hydrogen peroxide <=> Oxygen + 2 H2O (R00009, EC 1.11.1.6). Catalysed by catalase: COUCH_27985.
  Glycine => L-Serine. 5,10-Methylenetetrahydrofolate + Glycine + H2O <=> Tetrahydrofolate + L-Serine (R00945, EC 2.1.2.1). Catalysed by glycine hydroxymethyltransferase: COUCH_36515, COUCH_07145.
  Glycine => Ammonia. Glycine + Tetrahydrofolate + NAD+ <=> 5,10-Methylenetetrahydrofolate + Ammonia + CO2 + NADH + H+ (R01221, EC 1.4.1.27). Catalysed by glycine cleavage system P protein (glycine dehydrogenase): gcvP (COUCH_21275); dihydrolipoyl dehydrogenase: lpdA (COUCH_30400), lpdA (COUCH_32875); glycine cleavage system T protein (aminomethyltransferase): gcvT (COUCH_30385); glycine cleavage system H protein: gcvH (COUCH_21410).
  Formate <=> CO2. Formate + NAD+ <=> H+ + CO2 + NADH (R00519, EC 1.17.1.9). Catalysed by formate dehydrogenase major subunit: COUCH_20500; formate dehydrogenase iron-sulfur subunit: COUCH_20505.
  2-Oxoglutarate + Glyoxylate => 2-Hydroxy-3-oxoadipate. 2-Hydroxy-3-oxoadipate + CO2 <=> 2-Oxoglutarate + Glyoxylate (R00474, EC 2.2.1.5). Catalysed by multifunctional 2-oxoglutarate metabolism enzyme: COUCH_06620.
  Glycolate => Glyoxylate. Glycolate + Acceptor <=> Glyoxylate + Reduced acceptor (R00476, EC 1.1.99.14). Catalysed by glycolate dehydrogenase FAD-linked subunit: COUCH_38740, COUCH_24035; glycolate dehydrogenase FAD-binding subunit: COUCH_38390, COUCH_24040; glycolate dehydrogenase iron-sulfur subunit: COUCH_24045.
  L-Glutamate => L-Glutamine. ATP + L-Glutamate + Ammonia <=> ADP + Orthophosphate + L-Glutamine (R00253, EC 6.3.1.2). Catalysed by glutamine synthetase: COUCH_08395, glnA (COUCH_30515), COUCH_30565.
  Hydroxypyruvate <=> 2-Hydroxy-3-oxopropanoate (R01394, EC 5.3.1.22). Catalysed by hydroxypyruvate isomerase: COUCH_29880.
  D-Glycerate => 2-Phospho-D-glycerate. D-Glycerate + ATP <=> 2-Phospho-D-glycerate + ADP (R08572, EC 2.7.1.165). Catalysed by glycerate 2-kinase: COUCH_30295.
  Acetate => Acetyl-CoA. ATP + Acetate + CoA <=> AMP + Diphosphate + Acetyl-CoA (R00235, EC 6.2.1.1). Catalysed by acetyl-CoA synthetase: acs (COUCH_37920), COUCH_09590.
  4-Hydroxy-2-oxoglutarate <=> Pyruvate + Glyoxylate (R00470, EC 4.1.3.42). Catalysed by 2-dehydro-3-deoxyphosphogluconate aldolase / (4S)-4-hydroxy-2-oxoglutarate aldolase: COUCH_10855.

Compounds on the reference map, across all species:
Oxygen; CO2; Ammonia; Pyruvate; Acetyl-CoA; L-Glutamate; 2-Oxoglutarate; Hydrogen peroxide; Acetate; Oxaloacetate; Glycine; Succinate; Glyoxylate; Formate; L-Glutamine; L-Serine; Succinyl-CoA; Propanoyl-CoA; Glycerone phosphate; Butanoyl-CoA; (S)-Malate; Citrate; Glycolate; Hydroxypyruvate; 3-Phospho-D-glycerate; Oxalate; D-Glycerate; Glycolaldehyde; Isocitrate; Oxalyl-CoA; Acetoacetyl-CoA; cis-Aconitate; meso-Tartaric acid; 2-Phospho-D-glycerate; (S)-Methylmalonyl-CoA; Formyl-CoA; Crotonoyl-CoA; Pentanoyl-CoA; (R,R)-Tartaric acid; Dihydroxyfumarate; 2-Phosphoglycolate; 4-Hydroxy-2-oxoglutarate; 2-Hydroxy-3-oxopropanoate; D-Ribulose 1,5-bisphosphate; (R)-Methylmalonyl-CoA; Ethylene glycol; Mesaconate; 3-Ethylmalate; 3-Oxalomalate; 3-Propylmalate; Formyl phosphate; 2-Hydroxy-3-oxoadipate; 2-Hydroxy-3-oxosuccinate; trans-2,3-Epoxysuccinate; (R)-3-Hydroxybutanoyl-CoA; L-threo-3-Methylaspartate; L-Malyl-CoA; L-erythro-3-Methylmalyl-CoA; 2-Methylfumaryl-CoA; N-Formylderivatives; (2S)-Ethylmalonyl-CoA; (2S)-Methylsuccinyl-CoA; (2R)-Ethylmalonyl-CoA; D-Ribulose 1-phosphate

Modules complete in this genome:
  Glyoxylate cycle (M00012)
  Glycine cleavage system (M00621)

Related pathways:
  Glycolysis / Gluconeogenesis; Citrate cycle (TCA cycle); Pentose phosphate pathway; Ascorbate and aldarate metabolism; Fatty acid degradation; Purine metabolism; Alanine, aspartate and glutamate metabolism; Glycine, serine and threonine metabolism; Pyruvate metabolism; Carbon fixation by Calvin cycle; Vitamin B6 metabolism; Nitrogen metabolism
